Methionine Metabolism in Pimelobacter simplex VKM Ac 2033D
Subsystem of EMBL GEMs Pimelobacter simplex VKM Ac 2033D, a genome-scale metabolic model of Pimelobacter simplex VKM Ac 2033D. It holds 18 reactions and 11 genes.
The model file names no subsystems; reactions are grouped by the subsystem or pathway that their identifiers have in BiGG, VMH, KEGG or MetaCyc, so a group may be only a fragment of its pathway.

reaction | equation | compartment | EC | gene rule | PMID
HSERTA: Homoserine O trans acetylase | Acetyl-CoA + L-Homoserine <=> CoA + O Acetyl L homoserine | cytosol | 2.3.1.31 | KR76_RS17595 or KR76_RS18085 | -
AHSERL2: O acetylhomoserine  thiol  lyase | Hydrogen sulfide + O Acetyl L homoserine => Acetate + H+ + L-Homocysteine | cytosol | 2.5.1.49 | KR76_RS18085 | -
AHCi: Adenosylhomocysteinase | S-Adenosyl-L-homocysteine + H2O <=> Adenosine + L-Homocysteine | cytosol | 3.3.1.1 | ahcY | -
CYSTS: Cystathionine beta synthase | L-Homocysteine + L-Serine => L-Cystathionine + H2O | cytosol | 4.2.1.22 | KR76_RS08975 | -
CYSTGL: Cystathionine g lyase | L-Cystathionine + H2O => 2-Oxobutanoate + L-Cysteine + Ammonium | cytosol | 4.4.1.1 | - | -
SHSL1: O-succinylhomoserine lyase (L-cysteine) | L-Cysteine + O-Succinyl-L-homoserine => L-Cystathionine + H+ + Succinate | cytosol | 2.5.1.48 | KR76_RS18085 | -
HCYSMT: Homocysteine S-methyltransferase | S-Adenosyl-L-methionine + L-Homocysteine => S-Adenosyl-L-homocysteine + H+ + L-Methionine | cytosol | 2.1.1.10 | KR76_RS03670 | -
AHCYSNS: S-adenosylhomocysteine nucleosidase | S-Adenosyl-L-homocysteine + H2O => Adenine + S-Ribosyl-L-homocysteine | cytosol | 3.2.2.9 | KR76_RS13050 | -
CYTOM: Cytosine 5 methyltransferase | S-Adenosyl-L-methionine + Cytosine <=> S-Adenosyl-L-homocysteine + H+ + 5-Methylcytosine | cytosol | 2.1.1.37 | - | -
METAT: Methionine adenosyltransferase | ATP + H2O + L-Methionine => S-Adenosyl-L-methionine + Phosphate + Diphosphate | cytosol | 2.5.1.6 | metK | -
METOX1s: Methionine oxidation (spontaneous) | Hydrogen peroxide + L-Methionine => H2O + L-Methionine Sulfoxide | cytosol | - | none (spontaneous) | -
METSOXR1: L-methionine-S-oxide reductase | L-Methionine Sulfoxide + Reduced thioredoxin => H2O + L-Methionine + Oxidized thioredoxin | cytosol | 1.8.4.14 | (trxA and msrA) or (msrA and trxA) or (msrA and trxA) | -
METOX2s: Methionine oxidation 2 (spontaneous) | Hydrogen peroxide + L-Methionine => H2O + L-methionine-R-sulfoxide | cytosol | - | none (spontaneous) | -
METSOXR2: L-methionine-R-sulfoxide reductase | L-methionine-R-sulfoxide + Reduced thioredoxin => H2O + L-Methionine + Oxidized thioredoxin | cytosol | 1.8.4.14 | msrB | -
METS: Methionine synthase | 5-Methyltetrahydrofolate + L-Homocysteine => H+ + L-Methionine + 5,6,7,8-Tetrahydrofolate | cytosol | 2.1.1.13 | metH | -
METS_1: METS | 5-Methyltetrahydrofolate + L-Homocysteine => L-Methionine + 5,6,7,8-Tetrahydrofolate | cytosol | 2.1.1.13 | metH | -
HSST: Homoserine O-succinyltransferase | L-Homoserine + Succinyl-CoA => CoA + O-Succinyl-L-homoserine | cytosol | 2.3.1.46 | - | -
SHSL2r: O-succinylhomoserine lyase (H2S) | Hydrogen sulfide + O-Succinyl-L-homoserine => H+ + L-Homocysteine + Succinate | cytosol | 2.5.1.48 | KR76_RS18085 | -